Peptidyl-diphthamide biosynthesis in Cyclospora cayetanensis

Class: Protein modification. Proteins placed by automatic annotation (unreviewed entries).

Member: 2-(3-amino-3-carboxypropyl)histidine synthase (EC 2.5.1.108). Genes: cyc_06949 (A0A1D3D019)
  L-histidyl-[translation elongation factor 2] + S-adenosyl-L-methionine = 2-[(3S)-amino-3-carboxypropyl]-L-histidyl-[translation elongation factor 2] + S-methyl-5'-thioadenosine + H(+) [RHEA:36783]
Member: diphthine methyl ester synthase (EC 2.1.1.314). Genes: cyc_02882 (A0A1D3D1N1), LOC34619662 (A0A6P5WFJ5)
  2-[(3S)-amino-3-carboxypropyl]-L-histidyl-[translation elongation factor 2] + 4 S-adenosyl-L-methionine = diphthine methyl ester-[translation elongation factor 2] + 4 S-adenosyl-L-homocysteine + 3 H(+) [RHEA:42652]
